Organism: Inhella crocodyli. Proteins placed by automatic annotation (unreviewed entries).

Member: anhydro-N-acetylmuramic acid kinase (EC 2.7.1.170). Genes: anmK (EOD73_11285, A0A3S2VE82)
  1,6-anhydro-N-acetyl-beta-muramate + ATP + H2O = N-acetyl-D-muramate 6-phosphate + ADP + H(+) [RHEA:24952]
Member: N-acetylmuramic acid 6-phosphate etherase (EC 4.2.1.126). Genes: murQ (EOD73_00720, A0A3S2V3S5)
  N-acetyl-D-muramate 6-phosphate + H2O = N-acetyl-D-glucosamine 6-phosphate + (R)-lactate [RHEA:26410]

Pathway: 1,6-anhydro-N-acetylmuramate degradation (amino-sugar metabolism) in Inhella crocodyli.
